Organism: Kalanchoe fedtschenkoi
Source: KfedtschenkoiCyc enzyme list, placed on PMN pathways by enzyme name (computationally predicted pathway/genome database)

Reactions in order:
1. pyruvate + NADH + H+ <=> (S)-lactate + NAD+ (EC 1.1.1.27)
   enzyme: lactate dehydrogenase, encoded by Kaladp0042s0180
   enzyme: L-lactate dehydrogenase, encoded by Kaladp0068s0168, Kaladp0068s0169, Kaladp0048s0925

Genes (4): Kaladp0042s0180, Kaladp0068s0168, Kaladp0068s0169, Kaladp0048s0925

The pathway described above is: pyruvate fermentation to (S)-lactate

Identifier: PWY-5481
Synonyms: pyruvic acid fermentation to L-lactic acid
Pathway class: Pyruvate Fermentation to Lactate
Evidence in the reference record: computational

Summary (from the reference record of this pathway):
Pyruvate, the final product of glycolysis, is often converted to lactate in the absence of oxygen. The reaction helps the organism alleviate excess of reducing power in the form of NADH. The enzyme catalyzing this reaction, lactate dehydrogenase, is found in most organisms, including both prokaryotes and eukaryotes. Although there is evidence for protein with similarity to lactate dehydrogenase in Arabidopsis, the biochemical activity and biological importance of this enzyme has not been characterized in this species. But, there is evidence that lactose dehydrogenase transcripts are up-regulated in other plant species, such as tomato, under anoxic conditions. An accompanying rise in lactate dehydrogenase activity occurs under these conditions [PMID 9426593]. pyruvate, the final product of glycolysis, is often converted to lactate in the absence of oxygen. The reaction helps the organism alleviate excess of reducing power in the form of NADH. The enzyme catalyzing this reaction, lactate dehydrogenase, is found in most organisms, including both prokaryotes and eukaryotes.
